Organism: Glarea lozoyensis ATCC 20868. Proteins placed by automatic annotation (unreviewed entries).

Member: nitrite reductase [NAD(P)H] (EC 1.7.1.4); nitrite reductase (NADH) (EC 1.7.1.15). Genes: GLAREA_07493 (S3D3L2)
  NH4(+) + 3 NAD(+) + 2 H2O = nitrite + 3 NADH + 5 H(+) [RHEA:24628]
  NH4(+) + 3 NADP(+) + 2 H2O = nitrite + 3 NADPH + 5 H(+) [RHEA:24632]

Pathway: nitrate reduction (assimilation) (nitrogen metabolism) in Glarea lozoyensis ATCC 20868.
